Organism: Rattus norvegicus (translated from human by orthology)
Modification: phosphorylation
Evidence: text mining, prediction, high-throughput screens or automatic expansion of pathway diagrams; not curated as such by hand; the effect may be indirect

Proteins and sites reported downstream:
1. Gria1: Ser863 [REACH; PMID 25539504]
2. Hspb1: Ser15 [Sparser; PMID 28850076]
3. Rlc-a: Thr19 [REACH; PMID 22947248]
4. Slc12a5: Ser940 [REACH; PMID 27052180]; Ser963 [REACH; PMID 27052180]
5. Tp53: Ser9 [REACH; PMID 28878400]; Ser20 [REACH; PMID 28878400]

Upstream protein: Oxt
Protein name: Oxytocin-neurophysin 1